Purine metabolism - Desulfomarina profundi
KEGG pathway dbk00230
Organism: Desulfomarina profundi (Prokaryotes > Bacteria > Thermodesulfobacteriota > Desulfomarina)
The steps and any description are KEGG's general ones. This genome's genes are matched to them by orthology.
Class: Metabolism > Nucleotide metabolism

Guanine ribonucleotide biosynthesis, IMP => GDP,GTP (module M00050, complete in this genome)
Step 1: IMP => Xanthosine 5'-phosphate. IMP + NAD+ + H2O <=> Xanthosine 5'-phosphate + NADH + H+ (R01130, EC 1.1.1.205). Catalysed by IMP dehydrogenase: guaB (DGMP_28930).
Step 2: Xanthosine 5'-phosphate => GMP. ATP + Xanthosine 5'-phosphate + Ammonia <=> AMP + Diphosphate + GMP (R01230, EC 6.3.5.2). Catalysed by GMP synthase (glutamine-hydrolysing): guaA (DGMP_28910). Alternatively: ATP + Xanthosine 5'-phosphate + L-Glutamine + H2O <=> AMP + Diphosphate + GMP + L-Glutamate (R01231, EC 6.3.5.2). Catalysed by GMP synthase (glutamine-hydrolysing): guaA.
Step 3: GMP <=> GDP. ATP + GMP <=> ADP + GDP (R00332, EC 2.7.4.8). Catalysed by guanylate kinase: gmk (DGMP_05770).
Step 4: GDP <=> GTP. ATP + GDP <=> ADP + GTP (R00330, EC 2.7.4.6). Catalysed by nucleoside-diphosphate kinase: ndk (DGMP_15190).

Adenine ribonucleotide biosynthesis, IMP => ADP,ATP (module M00049, complete in this genome)
Step 1: IMP => N6-(1,2-Dicarboxyethyl)-AMP. GTP + IMP + L-Aspartate <=> GDP + Orthophosphate + N6-(1,2-Dicarboxyethyl)-AMP (R01135, EC 6.3.4.4). Catalysed by adenylosuccinate synthase: purA (DGMP_16750).
Step 2: N6-(1,2-Dicarboxyethyl)-AMP => AMP. N6-(1,2-Dicarboxyethyl)-AMP <=> Fumarate + AMP (R01083, EC 4.3.2.2). Catalysed by adenylosuccinate lyase: DGMP_14810.
Step 3: AMP <=> ADP. ATP + AMP <=> 2 ADP (R00127, EC 2.7.4.3). Catalysed by adenylate kinase: adk (DGMP_28270).
Step 4: ADP <=> ATP. ATP + NDP <=> ADP + Nucleoside triphosphate (R00331, EC 2.7.4.6). Catalysed by nucleoside-diphosphate kinase: ndk.

De novo purine biosynthesis, PRPP + glutamine => IMP (module M00048, partly present)
Step 1: 5-Phospho-alpha-D-ribose 1-diphosphate + L-Glutamine => 5-Phosphoribosylamine. 5-Phosphoribosylamine + Diphosphate + L-Glutamate <=> L-Glutamine + 5-Phospho-alpha-D-ribose 1-diphosphate + H2O (R01072, EC 2.4.2.14). Catalysed by amidophosphoribosyltransferase: purF (DGMP_34970).
Step 2: 5-Phosphoribosylamine => 5'-Phosphoribosylglycinamide. ATP + 5-Phosphoribosylamine + Glycine <=> ADP + Orthophosphate + 5'-Phosphoribosylglycinamide (R04144, EC 6.3.4.13). Catalysed by phosphoribosylamine---glycine ligase: DGMP_14000.
Step 3: 5'-Phosphoribosylglycinamide => 5'-Phosphoribosyl-N-formylglycinamide. 10-Formyltetrahydrofolate + 5'-Phosphoribosylglycinamide <=> Tetrahydrofolate + 5'-Phosphoribosyl-N-formylglycinamide (R04325, EC 2.1.2.2). Catalysed by phosphoribosylglycinamide formyltransferase 1: purN (DGMP_09920).
Step 4: 5'-Phosphoribosyl-N-formylglycinamide => 2-(Formamido)-N1-(5'-phosphoribosyl)acetamidine. ATP + 5'-Phosphoribosyl-N-formylglycinamide + L-Glutamine + H2O <=> ADP + Orthophosphate + 2-(Formamido)-N1-(5'-phosphoribosyl)acetamidine + L-Glutamate (R04463, EC 6.3.5.3). Catalysed by phosphoribosylformylglycinamidine synthase: purL (DGMP_36050).
Step 5: 2-(Formamido)-N1-(5'-phosphoribosyl)acetamidine => Aminoimidazole ribotide. ATP + 2-(Formamido)-N1-(5'-phosphoribosyl)acetamidine <=> ADP + Orthophosphate + Aminoimidazole ribotide (R04208, EC 6.3.3.1). Catalysed by phosphoribosylformylglycinamidine cyclo-ligase: purM (DGMP_14340).
Step 6: Aminoimidazole ribotide => 5-Carboxyamino-1-(5-phospho-D-ribosyl)imidazole. Reaction R07404. No gene is listed for this step.
Step 7: 5-Carboxyamino-1-(5-phospho-D-ribosyl)imidazole <=> 1-(5-Phospho-D-ribosyl)-5-amino-4-imidazolecarboxylate. Reaction R07405. No gene is listed for this step.
Step 8: 1-(5-Phospho-D-ribosyl)-5-amino-4-imidazolecarboxylate <=> 1-(5'-Phosphoribosyl)-5-amino-4-(N-succinocarboxamide)-imidazole. ATP + 1-(5-Phospho-D-ribosyl)-5-amino-4-imidazolecarboxylate + L-Aspartate <=> ADP + Orthophosphate + 1-(5'-Phosphoribosyl)-5-amino-4-(N-succinocarboxamide)-imidazole (R04591, EC 6.3.2.6). Catalysed by phosphoribosylaminoimidazole-succinocarboxamide synthase: purC (DGMP_16100).
Step 9: 1-(5'-Phosphoribosyl)-5-amino-4-(N-succinocarboxamide)-imidazole <=> 1-(5'-Phosphoribosyl)-5-amino-4-imidazolecarboxamide. 1-(5'-Phosphoribosyl)-5-amino-4-(N-succinocarboxamide)-imidazole <=> Fumarate + 1-(5'-Phosphoribosyl)-5-amino-4-imidazolecarboxamide (R04559, EC 4.3.2.2). Catalysed by adenylosuccinate lyase: DGMP_14810.
Step 10: 1-(5'-Phosphoribosyl)-5-amino-4-imidazolecarboxamide => 1-(5'-Phosphoribosyl)-5-formamido-4-imidazolecarboxamide. 10-Formyltetrahydrofolate + 1-(5'-Phosphoribosyl)-5-amino-4-imidazolecarboxamide <=> Tetrahydrofolate + 1-(5'-Phosphoribosyl)-5-formamido-4-imidazolecarboxamide (R04560, EC 2.1.2.3). Catalysed by phosphoribosylaminoimidazolecarboxamide formyltransferase / IMP cyclohydrolase: DGMP_03480.
Step 11: 1-(5'-Phosphoribosyl)-5-formamido-4-imidazolecarboxamide <=> IMP. IMP + H2O <=> 1-(5'-Phosphoribosyl)-5-formamido-4-imidazolecarboxamide (R01127, EC 3.5.4.10). Catalysed by phosphoribosylaminoimidazolecarboxamide formyltransferase / IMP cyclohydrolase: DGMP_03480.

Deoxyribonucleotide biosynthesis, ADP/GDP/CDP/UDP => dATP/dGTP/dCTP/dUTP (module M00053, partly present)
Step 1: ADP => dADP. dADP + Thioredoxin disulfide + H2O <=> Thioredoxin + ADP (R02017, EC 1.17.4.1). Catalysed by ribonucleoside-diphosphate reductase alpha chain: nrdJ (DGMP_10270).
Step 2: dADP <=> dATP. ATP + dADP <=> ADP + dATP (R01137, EC 2.7.4.6). Catalysed by nucleoside-diphosphate kinase: ndk.
Step 3: New starting compound: GDP => dGDP. dGDP + Thioredoxin disulfide + H2O <=> GDP + Thioredoxin (R02019, EC 1.17.4.1). Catalysed by ribonucleoside-diphosphate reductase alpha chain: nrdJ.
Step 4: dGDP <=> dGTP. ATP + dGDP <=> ADP + dGTP (R01857, EC 2.7.4.6). Catalysed by nucleoside-diphosphate kinase: ndk.
Step 5: New starting compound: CDP => dCDP. dCDP + Thioredoxin disulfide + H2O <=> Thioredoxin + CDP (R02024, EC 1.17.4.1). Catalysed by ribonucleoside-diphosphate reductase alpha chain: nrdJ.
Step 6: dCDP => dCTP. ATP + dCDP <=> ADP + dCTP (R02326, EC 2.7.4.6). Catalysed by nucleoside-diphosphate kinase: ndk.
Step 7: New starting compound: UDP => dUDP. dUDP + Thioredoxin disulfide + H2O <=> Thioredoxin + UDP (R02018, EC 1.17.4.1). Catalysed by ribonucleoside-diphosphate reductase alpha chain: nrdJ.
Step 8: dUDP => dUTP. ATP + dUDP <=> ADP + dUTP (R02331, EC 2.7.4.6). Catalysed by nucleoside-diphosphate kinase: ndk.

Adenine ribonucleotide degradation, AMP => Urate (module M00958, partly present)
Step 1: AMP => IMP. Reaction R00181. No gene is listed for this step.
Step 2: IMP => Inosine. IMP + H2O <=> Inosine + Orthophosphate (R01126, EC 3.1.3.5, 3.1.3.-). Catalysed by 5'-nucleotidase: DGMP_25650; 5'/3'-nucleotidase: surE (DGMP_33440); 5'-nucleotidase / UDP-sugar diphosphatase: DGMP_36810; GMP/IMP 5'-nucleotidase: DGMP_39690.
Step 3: From the substrate of step 1: AMP => Adenosine. AMP + H2O <=> Adenosine + Orthophosphate (R00183, EC 3.1.3.5). Catalysed by 5'-nucleotidase: DGMP_25650; 5'/3'-nucleotidase: surE; 5'-nucleotidase / UDP-sugar diphosphatase: DGMP_36810.
Step 4: Adenosine => Inosine. Adenosine + H2O <=> Inosine + Ammonia (R01560, EC 3.5.4.4). Catalysed by purine-nucleoside/S-methyl-5'-thioadenosine phosphorylase / adenosine deaminase: DGMP_36330.
Step 5: Inosine <=> Hypoxanthine. Inosine + Orthophosphate <=> Hypoxanthine + alpha-D-Ribose 1-phosphate (R01863, EC 2.4.2.1). Catalysed by purine-nucleoside/S-methyl-5'-thioadenosine phosphorylase / adenosine deaminase: DGMP_36330.
Step 6: Hypoxanthine => Xanthine. Reaction R01768 or R01769. No gene is listed for this step.
Step 7: Xanthine => Urate. Reaction R02103 or R02107. No gene is listed for this step.

Guanine ribonucleotide degradation, GMP => Urate (module M00959, partly present)
Step 1: GMP => Guanosine. GMP + H2O <=> Guanosine + Orthophosphate (R01227, EC 3.1.3.5, 3.1.3.-). Catalysed by 5'-nucleotidase: DGMP_25650; 5'/3'-nucleotidase: surE; 5'-nucleotidase / UDP-sugar diphosphatase: DGMP_36810; GMP/IMP 5'-nucleotidase: DGMP_39690.
Step 2: Guanosine <=> Guanine. Guanosine + Orthophosphate <=> Guanine + alpha-D-Ribose 1-phosphate (R02147, EC 2.4.2.1). Catalysed by purine-nucleoside/S-methyl-5'-thioadenosine phosphorylase / adenosine deaminase: DGMP_36330.
Step 3: Guanine => Xanthine. Reaction R01676. No gene is listed for this step.
Step 4: Xanthine => Urate. Reaction R02103 or R02107. No gene is listed for this step.

Further reactions
- D-Ribose 5-phosphate => 5-Phospho-alpha-D-ribose 1-diphosphate. ATP + D-Ribose 5-phosphate <=> AMP + 5-Phospho-alpha-D-ribose 1-diphosphate (R01049, EC 2.7.6.1). Catalysed by ribose-phosphate pyrophosphokinase: prsA_1 (DGMP_08810), prsA_2 (DGMP_25710).
- 1-(5'-Phosphoribosyl)-5-amino-4-imidazolecarboxamide <=> 5-Amino-4-imidazolecarboxyamide. 1-(5'-Phosphoribosyl)-5-amino-4-imidazolecarboxamide + Diphosphate <=> 5-Amino-4-imidazolecarboxyamide + 5-Phospho-alpha-D-ribose 1-diphosphate (R04378, EC 2.4.2.7). Catalysed by adenine phosphoribosyltransferase: apt (DGMP_17450).
- Hypoxanthine => IMP. IMP + Diphosphate <=> Hypoxanthine + 5-Phospho-alpha-D-ribose 1-diphosphate (R01132, EC 2.4.2.8). Catalysed by hypoxanthine phosphoribosyltransferase: hpt (DGMP_35570).
- dAMP <=> dADP. ATP + dAMP <=> ADP + dADP (R01547, EC 2.7.4.3). Catalysed by adenylate kinase: adk.
- dAMP <=> Deoxyadenosine. dAMP + H2O <=> Deoxyadenosine + Orthophosphate (R02088, EC 3.1.3.5). Catalysed by 5'-nucleotidase: DGMP_25650; 5'/3'-nucleotidase: surE; 5'-nucleotidase / UDP-sugar diphosphatase: DGMP_36810.
- AMP <=> Adenine. AMP + Diphosphate <=> Adenine + 5-Phospho-alpha-D-ribose 1-diphosphate (R00190, EC 2.4.2.7). Catalysed by adenine phosphoribosyltransferase: apt.
- Adenosine <=> AMP. ATP + Adenosine <=> ADP + AMP (R00185, EC 2.7.1.20). Catalysed by adenosine kinase: DGMP_30770.
- Adenosine <=> Adenine. Adenosine + Orthophosphate <=> Adenine + alpha-D-Ribose 1-phosphate (R01561, EC 2.4.2.1). Catalysed by purine-nucleoside/S-methyl-5'-thioadenosine phosphorylase / adenosine deaminase: DGMP_36330.
- Xanthine => Xanthosine 5'-phosphate. Xanthosine 5'-phosphate + Diphosphate <=> Xanthine + 5-Phospho-alpha-D-ribose 1-diphosphate (R02142, EC 2.4.2.22, 2.4.2.8). Catalysed by hypoxanthine phosphoribosyltransferase: hpt; xanthine phosphoribosyltransferase: gpt (DGMP_30680).
- Xanthosine 5'-phosphate => Xanthosine. Xanthosine 5'-phosphate + H2O <=> Xanthosine + Orthophosphate (R02719, EC 3.1.3.5). Catalysed by 5'-nucleotidase: DGMP_25650; 5'/3'-nucleotidase: surE; 5'-nucleotidase / UDP-sugar diphosphatase: DGMP_36810.
- Carbamoyl phosphate => HCO3- + Ammonia. ATP + Ammonia + HCO3- <=> ADP + Carbamoyl phosphate + H2O (R00150, EC 2.7.2.2). Catalysed by carbamate kinase: DGMP_31720.
- ADP => P1,P4-Bis(5'-adenosyl)tetraphosphate. ADP + ATP <=> Orthophosphate + P1,P4-Bis(5'-adenosyl)tetraphosphate (R00126, EC 2.7.7.53). Catalysed by ATP adenylyltransferase: DGMP_00890.
- ATP => 3',5'-Cyclic AMP. ATP <=> 3',5'-Cyclic AMP + Diphosphate (R00089, EC 4.6.1.1). Catalysed by adenylate cyclase: DGMP_14410, DGMP_34480.
- 3',5'-Cyclic AMP => AMP. 3',5'-Cyclic AMP + H2O <=> AMP (R00191, EC 3.1.4.53). Catalysed by 3',5'-cyclic-AMP phosphodiesterase: cpdA (DGMP_10130).
- ATP => dATP. ATP + Formate <=> dATP + CO2 + H2O (R11634, EC 1.1.98.6). Catalysed by ribonucleoside-triphosphate reductase (formate): DGMP_36830.
- Guanine => GMP. GMP + Diphosphate <=> Guanine + 5-Phospho-alpha-D-ribose 1-diphosphate (R01229, EC 2.4.2.22, 2.4.2.8). Catalysed by hypoxanthine phosphoribosyltransferase: hpt; xanthine phosphoribosyltransferase: gpt.
- dGTP => dGMP. dGTP + H2O <=> dGMP + Diphosphate (R01855, EC 3.6.1.-). Catalysed by XTP/dITP diphosphohydrolase: DGMP_34210.
- dGMP <=> Deoxyguanosine. dGMP + H2O <=> Deoxyguanosine + Orthophosphate (R01968, EC 3.1.3.5). Catalysed by 5'-nucleotidase: DGMP_25650; 5'/3'-nucleotidase: surE; 5'-nucleotidase / UDP-sugar diphosphatase: DGMP_36810.
- dGMP <=> dGDP. ATP + dGMP <=> ADP + dGDP (R02090, EC 2.7.4.8). Catalysed by guanylate kinase: gmk.
- N6-Succino-2-amino-2'-deoxyadenylate => dZMP. N6-Succino-2-amino-2'-deoxyadenylate <=> dZMP + Fumarate (R12851, EC 4.3.2.2). Catalysed by adenylosuccinate lyase: DGMP_14810.
- dZMP => dZDP. dZMP + ATP <=> dZDP + ADP (R12852, EC 2.7.4.8). Catalysed by guanylate kinase: gmk.
- dZDP => dZTP. dZDP + ATP <=> dZTP + ADP (R12853, EC 2.7.4.6). Catalysed by nucleoside-diphosphate kinase: ndk.
- dGTP => Deoxyguanosine. dGTP + H2O <=> Deoxyguanosine + Triphosphate (R01856, EC 3.1.5.1). Catalysed by dGTPase: DGMP_06780, DGMP_21490.
- GTP => Guanosine 3'-diphosphate 5'-triphosphate. ATP + GTP <=> AMP + Guanosine 3'-diphosphate 5'-triphosphate (R00429, EC 2.7.6.5). Catalysed by GTP diphosphokinase / guanosine-3',5'-bis(diphosphate) 3'-diphosphatase: DGMP_03620, relA (DGMP_05100).
- Guanosine 3',5'-bis(diphosphate) <=> GDP. Guanosine 3',5'-bis(diphosphate) + H2O <=> GDP + Diphosphate (R00336, EC 3.1.7.2). Catalysed by GTP diphosphokinase / guanosine-3',5'-bis(diphosphate) 3'-diphosphatase: DGMP_03620, relA.
- GTP => 3',5'-Cyclic GMP. GTP <=> 3',5'-Cyclic GMP + Diphosphate (R00434, EC 4.6.1.1). Catalysed by adenylate cyclase: DGMP_14410, DGMP_34480.
- GTP => dGTP. GTP + Formate <=> dGTP + CO2 + H2O (R11633, EC 1.1.98.6). Catalysed by ribonucleoside-triphosphate reductase (formate): DGMP_36830.
- IDP <=> ITP. ATP + IDP <=> ADP + ITP (R00722, EC 2.7.4.6). Catalysed by nucleoside-diphosphate kinase: ndk.
- ITP => IMP. ITP + H2O <=> IMP + Diphosphate (R00720, EC 3.6.1.66). Catalysed by XTP/dITP diphosphohydrolase: DGMP_34210.
- XTP => Xanthosine 5'-phosphate. XTP + H2O <=> Xanthosine 5'-phosphate + Diphosphate (R02720, EC 3.6.1.66). Catalysed by XTP/dITP diphosphohydrolase: DGMP_34210.
- dIDP <=> dITP. ATP + dIDP <=> ADP + dITP (R03530, EC 2.7.4.6). Catalysed by nucleoside-diphosphate kinase: ndk.
- dITP => 2'-Deoxyinosine 5'-phosphate. dITP + H2O <=> 2'-Deoxyinosine 5'-phosphate + Diphosphate (R03531, EC 3.6.1.66). Catalysed by XTP/dITP diphosphohydrolase: DGMP_34210.
- 3'-AMP => Adenosine. 3'-AMP + H2O <=> Adenosine + Orthophosphate (R01562, EC 3.1.3.6). Catalysed by 5'/3'-nucleotidase: surE.
- Guanosine 3'-phosphate => Guanosine. Guanosine 3'-phosphate + H2O <=> Guanosine + Orthophosphate (R02148, EC 3.1.3.6). Catalysed by 5'/3'-nucleotidase: surE.
- Sulfate => Adenylyl sulfate. ATP + Sulfate <=> Diphosphate + Adenylyl sulfate (R00529, EC 2.7.7.4). Catalysed by sulfate adenylyltransferase: sopT (DGMP_01330), sat (DGMP_16870).
- Adenylyl sulfate => 3'-Phosphoadenylyl sulfate. ATP + Adenylyl sulfate <=> ADP + 3'-Phosphoadenylyl sulfate (R00509, EC 2.7.1.25). Catalysed by adenylylsulfate kinase: yisZ (DGMP_13640).
- Adenylyl sulfate => P1,P4-Bis(5'-adenosyl)tetraphosphate. Adenylyl sulfate + ATP <=> Sulfate + P1,P4-Bis(5'-adenosyl)tetraphosphate (R01618, EC 2.7.7.53). Catalysed by ATP adenylyltransferase: DGMP_00890.

Compounds on the reference map, across all species
ATP; ADP; CO2; Ammonia; AMP; GDP; Glycine; DNA; GTP; RNA; Glyoxylate; 3'-Phosphoadenylyl sulfate; Adenosine 3',5'-bisphosphate; Sulfate; L-Glutamine; ITP; Urea; IDP; D-Ribose 5-phosphate; 5-Phospho-alpha-D-ribose 1-diphosphate; IMP; dATP; GMP; Adenine; Carbamoyl phosphate; dADP; Oxalate; Adenosine; Adenylyl sulfate; Guanine; Hypoxanthine; dGTP; HCO3-; Inosine; ADP-ribose; Deoxyguanosine; dAMP; dGDP; dGMP; Urate; Xanthine; Guanosine; Allantoate; Deoxyadenosine; 3',5'-Cyclic AMP; (S)-Ureidoglycolate; alpha-D-Ribose 1-phosphate; Xanthosine 5'-phosphate; XTP; Oxalureate; 3',5'-Cyclic GMP; Guanosine 3',5'-bis(diphosphate); P1,P4-Bis(5'-adenosyl)tetraphosphate; P1,P4-Bis(5'-guanosyl) tetraphosphate; dIDP; dITP; 3'-AMP; Oxamate; Xanthosine; (S)-Ureidoglycine; (R)(-)-Allantoin; (S)-Allantoin; 2',3'-Cyclic AMP; N-Formiminoglycine; 5-Phosphoribosylamine; Aminoimidazole ribotide; Adenosine tetraphosphate; Inosine 5'-tetraphosphate; N6-(1,2-Dicarboxyethyl)-AMP; 5'-Phosphoribosylglycinamide; 5-Amino-4-imidazolecarboxyamide; 5'-Phosphoribosyl-N-formylglycinamide; P1,P4-Bis(5'-xanthosyl) tetraphosphate; Guanosine 3'-diphosphate 5'-triphosphate; 2-(Formamido)-N1-(5'-phosphoribosyl)acetamidine; 1-(5'-Phosphoribosyl)-5-amino-4-imidazolecarboxamide; 1-(5'-Phosphoribosyl)-5-formamido-4-imidazolecarboxamide; 1-(5-Phospho-D-ribosyl)-5-amino-4-imidazolecarboxylate; 1-(5'-Phosphoribosyl)-5-amino-4-(N-succinocarboxamide)-imidazole; 5-Aminoimidazole; Deoxyinosine; Urate-3-ribonucleoside; 5-Ureido-4-imidazole carboxylate; 5-Amino-4-imidazole carboxylate; Acetyl adenylate; Guanosine 3'-phosphate; 2',3'-Cyclic GMP; Imidazolone; 2'-Deoxyinosine 5'-phosphate; P1,P3-Bis(5'-adenosyl) triphosphate; 5'-Benzoylphosphoadenosine; 5'-Butyrylphosphoinosine; 5-Hydroxyisourate; 5-Hydroxy-2-oxo-4-ureido-2,5-dihydro-1H-imidazole-5-carboxylate; 5-Carboxyamino-1-(5-phospho-D-ribosyl)imidazole; N6-Succino-2-amino-2'-deoxyadenylate; dZMP; dZDP; dZTP; 8-Hydroxyadenine; 2,8-Dihydroxyadenine

Modules complete in this genome
- Adenine ribonucleotide biosynthesis, IMP => ADP,ATP (M00049)
- Guanine ribonucleotide biosynthesis, IMP => GDP,GTP (M00050)
- PRPP biosynthesis, ribose-5P => PRPP (M00005)

Related pathways
- Pentose phosphate pathway; Arginine biosynthesis; Alanine, aspartate and glutamate metabolism; Glycine, serine and threonine metabolism; Histidine metabolism; Glyoxylate and dicarboxylate metabolism; Thiamine metabolism; Riboflavin metabolism; Folate biosynthesis
